NAD(+) biosynthesis in Stakelama pacifica

Class: Cofactor biosynthesis. Proteins placed by automatic annotation (unreviewed entries).

Sub-pathway: iminoaspartate from L-aspartate (oxidase route)
Step 1 of 1: L-aspartate oxidase (EC 1.4.3.16). Genes: EV664_102346 (A0A4V3BU23)
  L-aspartate + O2 = iminosuccinate + H2O2 [RHEA:25876]

Sub-pathway: nicotinate D-ribonucleotide from nicotinate
Step 1 of 1: nicotinate phosphoribosyltransferase (EC 6.3.4.21). Genes: pncB (EV664_10717, A0A4V3BT53)
  5-phospho-alpha-D-ribose 1-diphosphate + nicotinate + ATP + H2O = nicotinate beta-D-ribonucleotide + ADP + phosphate + diphosphate [RHEA:36163]

Sub-pathway: quinolinate from iminoaspartate
Step 1 of 1: quinolinate synthase (EC 2.5.1.72). Genes: nadA (EV664_10926, A0A4R6FH33)
  iminosuccinate + dihydroxyacetone phosphate = quinolinate + phosphate + 2 H2O + H(+) [RHEA:25888]

Sub-pathway: nicotinate D-ribonucleotide from quinolinate
Step 1 of 1: nicotinate-nucleotide diphosphorylase (carboxylating) (EC 2.4.2.19). Genes: EV664_10924 (A0A4R6FJC6)
  nicotinate beta-D-ribonucleotide + CO2 + diphosphate = quinolinate + 5-phospho-alpha-D-ribose 1-diphosphate + 2 H(+) [RHEA:12733]

Sub-pathway: deamido-NAD(+) from nicotinate D-ribonucleotide
Step 1 of 1: nicotinate-nucleotide adenylyltransferase (EC 2.7.7.18). Genes: nadD (EV664_102281, A0A4R6FX06)
  nicotinate beta-D-ribonucleotide + ATP + H(+) = deamido-NAD(+) + diphosphate [RHEA:22860]

Sub-pathway: NAD(+) from deamido-NAD(+) (L-Gln route)
Step 1 of 1: NAD(+) synthase (glutamine-hydrolyzing) (EC 6.3.5.1). Genes: nadE (EV664_10862, A0A4R6FJQ3)
  deamido-NAD(+) + L-glutamine + ATP + H2O = L-glutamate + AMP + diphosphate + NAD(+) + H(+) [RHEA:24384]
